A KEGG organism pathway
Organism: Rhodospirillum rubrum ATCC 11170 (Prokaryotes > Bacteria > Alphaproteobacteria > Rhodospirillum)
Projected from a reference pathway through KEGG orthologs, so not all of it need apply to this organism.

## Reaction sequence 1 (genes listed for only part of it)
1. UDP-N-acetyl-alpha-D-glucosamine => UDP-3-O-(3-hydroxytetradecanoyl)-N-acetylglucosamine. (3R)-3-Hydroxytetradecanoyl-[acyl-carrier protein] + UDP-N-acetyl-alpha-D-glucosamine <=> Acyl-carrier protein + UDP-3-O-(3-hydroxytetradecanoyl)-N-acetylglucosamine (R04567, EC 2.3.1.129). Catalysed by UDP-N-acetylglucosamine acyltransferase: Rru_A1597.
2. UDP-3-O-(3-hydroxytetradecanoyl)-N-acetylglucosamine => UDP-3-O-(3-hydroxytetradecanoyl)-D-glucosamine. UDP-3-O-(3-hydroxytetradecanoyl)-N-acetylglucosamine + H2O <=> UDP-3-O-(3-hydroxytetradecanoyl)-D-glucosamine + Acetate (R04587, EC 3.5.1.108). Catalysed by UDP-3-O-[3-hydroxymyristoyl] N-acetylglucosamine deacetylase: Rru_A0943.
3. UDP-3-O-(3-hydroxytetradecanoyl)-D-glucosamine => UDP-2,3-bis(3-hydroxytetradecanoyl)glucosamine. UDP-3-O-(3-hydroxytetradecanoyl)-D-glucosamine + (3R)-3-Hydroxytetradecanoyl-[acyl-carrier protein] <=> UDP-2,3-bis(3-hydroxytetradecanoyl)glucosamine + Acyl-carrier protein (R04550, EC 2.3.1.191). Catalysed by UDP-3-O-[3-hydroxymyristoyl] glucosamine N-acyltransferase: Rru_A0043.
4. UDP-2,3-bis(3-hydroxytetradecanoyl)glucosamine => Lipid X. UDP-2,3-bis(3-hydroxytetradecanoyl)glucosamine + H2O <=> UMP + Lipid X (R04549, EC 3.6.1.54). Catalysed by UDP-2,3-diacylglucosamine hydrolase: Rru_A1598.
5. UDP-2,3-bis(3-hydroxytetradecanoyl)glucosamine + Lipid X => Lipid A disaccharide. UDP-2,3-bis(3-hydroxytetradecanoyl)glucosamine + Lipid X <=> UDP + Lipid A disaccharide (R04606, EC 2.4.1.182). Catalysed by lipid-A-disaccharide synthase: Rru_A1599.
6. Lipid A disaccharide => 2,3,2'3'-Tetrakis(3-hydroxytetradecanoyl)-D-glucosaminyl-1,6-beta-D-glucosamine 1,4'-bisphosphate. ATP + Lipid A disaccharide <=> ADP + 2,3,2'3'-Tetrakis(3-hydroxytetradecanoyl)-D-glucosaminyl-1,6-beta-D-glucosamine 1,4'-bisphosphate (R04657, EC 2.7.1.130). Catalysed by tetraacyldisaccharide 4'-kinase: Rru_A0582.
7. 2,3,2'3'-Tetrakis(3-hydroxytetradecanoyl)-D-glucosaminyl-1,6-beta-D-glucosamine 1,4'-bisphosphate => 3-Deoxy-D-manno-octulosonyl-lipid IV(A). 2,3,2'3'-Tetrakis(3-hydroxytetradecanoyl)-D-glucosaminyl-1,6-beta-D-glucosamine 1,4'-bisphosphate + CMP-3-deoxy-D-manno-octulosonate <=> 3-Deoxy-D-manno-octulosonyl-lipid IV(A) + CMP (R04658, EC 2.4.99.12). Catalysed by 3-deoxy-D-manno-octulosonic-acid transferase: Rru_A0581.
8. 3-Deoxy-D-manno-octulosonyl-lipid IV(A) => KDO2-lipid IVA. 3-Deoxy-D-manno-octulosonyl-lipid IV(A) + CMP-3-deoxy-D-manno-octulosonate <=> KDO2-lipid IVA + CMP (R05074, EC 2.4.99.13). Catalysed by 3-deoxy-D-manno-octulosonic-acid transferase: Rru_A0581.
9. KDO2-lipid IVA => Lauroyl-KDO2-lipid IV(A). Reaction R05146. No gene is listed for this step.
10. Lauroyl-KDO2-lipid IV(A) => KDO2-lipid A. Reaction R05075. No gene is listed for this step.

## Further reactions
4'-Dephosphorylated 1-PEtN-KDO-lipid A => H. pylori KDO-lipid A. 4'-Dephosphorylated 1-PEtN-KDO-lipid A + H2O <=> H. pylori KDO-lipid A + (R)-3-(Tetradecanoyloxy)hexadecanoic acid (R12204, EC 3.1.1.-). Catalysed by lipid A 3-O-deacylase: Rru_A2001.
Lipid IVB => Deacyl-lipid IVB. Lipid IVB + H2O <=> Deacyl-lipid IVB + (R)-3-Hydroxymyristic acid (R12198, EC 3.1.1.-). Catalysed by lipid A 3-O-deacylase: Rru_A2472.
2,3,2'3'-Tetrakis(3-hydroxytetradecanoyl)-D-glucosaminyl-1,6-beta-D-glucosamine 1,4'-bisphosphate => Deacyl-lipid IVA. 2,3,2'3'-Tetrakis(3-hydroxytetradecanoyl)-D-glucosaminyl-1,6-beta-D-glucosamine 1,4'-bisphosphate + H2O <=> Deacyl-lipid IVA + (R)-3-Hydroxymyristic acid (R12199, EC 3.1.1.-). Catalysed by lipid A 3-O-deacylase: Rru_A2472.
KDO2-lipid A => 3'-O-Deacylated KDO2-lipid A. KDO2-lipid A + H2O <=> 3'-O-Deacylated KDO2-lipid A + (R)-3-(Tetradecanoyloxy)tetradecanoic acid (R12196, EC 3.1.1.-). Catalysed by lipid A 3-O-deacylase: Rru_A2001.
3-Deoxy-D-manno-octulosonyl-lipid IV(A) + CMP-3-deoxy-D-manno-octulosonate <=> Di[3-deoxy-D-manno-octulosonyl]-lipid IV(A) + CMP (R06285, EC 2.4.99.13). Catalysed by 3-deoxy-D-manno-octulosonic-acid transferase: Rru_A0581.

This pathway is Lipopolysaccharide biosynthesis - Rhodospirillum rubrum ATCC 11170.
KEGG pathway rru00540
Class: Metabolism > Glycan biosynthesis and metabolism
